Organism: Woeseia oceani. Proteins placed by automatic annotation (unreviewed entries).

Sub-pathway: dUMP from dCTP (dUTP route)
Step 1 of 2: dCTP deaminase (EC 3.5.4.13). Genes: dcd (BA177_11120, A0A193LGP5)
  dCTP + H2O + H(+) = dUTP + NH4(+) [RHEA:22680]
Step 2 of 2: dUTP diphosphatase (EC 3.6.1.23). Genes: dut (BA177_00765, A0A193LC18)
  dUTP + H2O = dUMP + diphosphate + H(+) [RHEA:10248]

Pathway: dUMP biosynthesis (pyrimidine metabolism) in Woeseia oceani.
